Phytohormone action > cytokinin > biosynthesis > cytokinin phosphoribohydrolase
Fragaria vesca, MapMan bin assignment (PLAZA 5.0)

Identifier: 11.4.1.2
Parent bin: Phytohormone action > cytokinin > biosynthesis

Genes assigned to this bin (9):
- FvH4_2g31610
- FvH4_2g38680
- FvH4_3g03400
- FvH4_3g04250
- FvH4_3g04300
- FvH4_3g04550
- FvH4_3g31870
- FvH4_6g16020
- FvH4_6g20040
